Organism: Gossypium hirsutum
Source: MapMan bin assignment (PLAZA 5.0)

Genes assigned to this bin (7):
Gohir.A07G052600 Gohir.A09G246300 Gohir.A11G064600 Gohir.D07G057000 Gohir.D09G246900 Gohir.D11G068900 Gohir.D13G181600

MapMan bin: Solute transport > carrier-mediated transport > MPC pyruvate carrier complex > component MPC1
Identifier: 24.2.22.1
Parent bin: Solute transport > carrier-mediated transport > MPC pyruvate carrier complex
